Carbohydrate-active enzymes of one genome, by CAZy family (locus or protein name [GenBank protein]).
Glycoside Hydrolases (GH) in 50 proteins; GlycosylTransferases (GT) in 67 proteins; Carbohydrate Esterases (CE) in 2 proteins; Auxiliary Activitys (AA) in 6 proteins; Carbohydrate-Binding Modules (CBM) in 14 proteins

GH5 (5): H771_YJM969B00163 [AJP91538.1]; H771_YJM969I00179 [AJR41266.1]; H771_YJM969O00354 (Spr1) [AJT82888.1]; H771_YJM969D00488 (Exg2) [AJU74947.1]; H771_YJM969L05129 (Exg1) [AJV82962.1]
GH13 (2): H771_YJM969B00407 (Mal32) [AJP91773.1]; H771_YJM969O00004 (Ima2) [AJT82576.1]
GH13+GH133 (1): H771_YJM969P00314 (Gdb1) [AJW26059.1]
GH15 (1): H771_YJM969I00073 (Sga1) [AJR41170.1]
GH16 (3): H771_YJM969G00457 (Crh1) [AJR88150.1]; H771_YJM969G00405 (Skn1) [AJR88106.1]; H771_YJM969P00287 (Kre6) [AJW26034.1]
GH17 (4): H771_YJM969G00233 (Scw11) [AJR87950.1]; H771_YJM969G00546 (Scw4) [AJR88233.1]; H771_YJM969G00549 (Bgl2) [AJR88236.1]; H771_YJM969M00464 (Scw10) [AJS72661.1]
GH18 (1): H771_YJM969D00580 (Cts2) [AJU75031.1]
GH18+CBM19 (1): H771_YJM969L05116 (Cts1) [AJV82949.1]
GH28 (1): H771_YJM969J00364 (Pgu1) [AJR55722.1]
GH31 (1): H771_YJM969B00335 (Rot2) [AJP91703.1]
GH37 (2): H771_YJM969B00108 (Nth2) [AJP91488.1]; H771_YJM969D00234 (Nth1) [AJU74709.1]
GH38 (1): H771_YJM969G00107 (Ams1) [AJR87842.1]
GH47 (3): H771_YJM969J00343 (Mns1) [AJR55702.1]; H771_YJM969H00271 (Mnl1) [AJU32277.1]; H771_YJM969L00117 (Mnl2) [AJV82759.1]
GH63 (1): H771_YJM969G00234 (Cwh41) [AJR87951.1]
GH65 (1): H771_YJM969P00158 (Ath1) [AJW25917.1]
GH72 (3): H771_YJM969M00367 (Gas3) [AJS72569.1]; H771_YJM969O00132 (Gas5) [AJT82689.1]; H771_YJM969O00028 (Gas4) [AJT82596.1]
GH72+CBM43 (2): H771_YJM969M00466 (Gas1) [AJS72663.1]; H771_YJM969L05174 (Gas2) [AJV82997.1]
GH76 (2): H771_YJM969K00176 (Dcw1) [AJS37329.1]; H771_YJM969M00391 (Dfg5) [AJS72593.1]
GH81 (2): H771_YJM969N00397 (Dse4) [AJT10783.1]; H771_YJM969L00197 (Acf2) [AJV82834.1]
GH132 (5): H771_YJM969I00047 (Sim1) [AJR41147.1]; H771_YJM969J00096 (Nca3) [AJR55487.1]; H771_YJM969K00249 (Uth1) [AJS37394.1]; H771_YJM969N00258 (Sun4) [AJT10662.1]; H771_YJM969M00399 [AJS72600.1]
GHnc (5): H771_YJM969B00186 (Ecm33) [AJP91560.1]; H771_YJM969C00022 (Sps22) [AJQ37126.1]; H771_YJM969M00347 [AJS72550.1]; H771_YJM969D00288 (Pst1) [AJU74758.1]; H771_YJM969D00725 (Sps2) [AJU75169.1]
GT1 (3): H771_YJM969B00179 (Alg14) [AJP91553.1]; H771_YJM969G00214 (Alg13) [AJR87934.1]; H771_YJM969L05025 (Atg26) [AJV82865.1]
GT2 (5): H771_YJM969B00129 (Chs3) [AJP91508.1]; H771_YJM969B00144 (Chs2) [AJP91521.1]; H771_YJM969N00135 (Chs1) [AJT10542.1]; H771_YJM969H00449 (Alg5) [AJU31904.1]; H771_YJM969P00313 (Dpm1) [AJW26058.1]
GT3 (2): H771_YJM969F00079 (Gsy1) [AJU37807.1]; H771_YJM969L05089 (Gsy2) [AJV82923.1]
GT4 (3): H771_YJM969G00195 (Alg2) [AJR87920.1]; H771_YJM969N00275 (Alg11) [AJT10677.1]; H771_YJM969H00501 (Spt14) [AJU31954.1]
GT8 (2): H771_YJM969J00075 (Glg2) [AJR55466.1]; H771_YJM969O00481 (Gnt1) [AJT83004.1]
GT15 (9): H771_YJM969B00313 (Ktr3) [AJP91684.1]; H771_YJM969B00305 (Ktr4) [AJP91676.1]; H771_YJM969I00088 (Ktr7) [AJR41183.1]; H771_YJM969J00073 (Yur1) [AJR55464.1]; H771_YJM969K00267 (Ktr2) [AJS37411.1]; H771_YJM969N00298 (Ktr5) [AJT10695.1]; H771_YJM969O00265 (Ktr1) [AJT82807.1]; H771_YJM969D00688 (Kre2) [AJU75134.1]; H771_YJM969P00081 (Ktr6) [AJW25843.1]
GT20 (4): H771_YJM969B00233 (Tps1) [AJP91604.1]; H771_YJM969M00417 (Tps3) [AJS72616.1]; H771_YJM969M00034 (Tsl1) [AJS72273.1]; H771_YJM969D00309 (Tps2) [AJU74777.1]
GT22 (4): H771_YJM969G00119 (Gpi10) [AJR87853.1]; H771_YJM969N00112 (Alg9) [AJT10519.1]; H771_YJM969N00357 (Alg12) [AJT10747.1]; H771_YJM969O00312 (Smp3) [AJT82849.1]
GT24 (1): H771_YJM969O00494 (Kre5) [AJT83017.1]
GT32 (4): H771_YJM969B00267 (Csh1) [AJP91638.1]; H771_YJM969J00289 (Hoc1) [AJR55653.1]; H771_YJM969G00223 (Och1) [AJR87941.1]; H771_YJM969P00077 (Sur1) [AJW25840.1]
GT33 (1): H771_YJM969B00219 (Alg1) [AJP91590.1]
GT34 (2): H771_YJM969J00032 (Mnn11) [AJR55426.1]; H771_YJM969D00472 (Mnn10) [AJU74931.1]
GT35 (1): H771_YJM969P00290 (Gph1) [AJW26036.1]
GT39 (7): H771_YJM969A00041 (Pmt2) [AJO94035.1]; H771_YJM969J00356 (Pmt4) [AJR55715.1]; H771_YJM969G00467 (Pmt6) [AJR88158.1]; H771_YJM969O00482 (Pmt3) [AJT83005.1]; H771_YJM969D00143 (Pmt1) [AJU74624.1]; H771_YJM969D00532 [AJU74987.1]; H771_YJM969D00144 (Pmt5) [AJU74625.1]
GT48 (3): H771_YJM969G00293 (Gsc2) [AJR88006.1]; H771_YJM969M00465 (Fks3) [AJS72662.1]; H771_YJM969L05173 (Fks1) [AJV82996.1]
GT50 (1): H771_YJM969J00232 (Gpi14) [AJR55603.1]
GT57 (2): H771_YJM969O00233 (Alg8) [AJT82778.1]; H771_YJM969O00166 (Alg6) [AJT82719.1]
GT58 (1): H771_YJM969B00027 (Alg3) [AJP91410.1]
GT59 (1): H771_YJM969G00497 (Die2) [AJR88185.1]
GT62 (3): H771_YJM969M00017 (Van1) [AJS72258.1]; H771_YJM969E00038 (Anp1) [AJU40175.1]; H771_YJM969P00084 (Mnn9) [AJW25846.1]
GT66 (1): H771_YJM969G00238 (Stt3) [AJR87955.1]
GT71 (6): H771_YJM969B00121 (Mnn2) [AJP91500.1]; H771_YJM969I00156 (Mnt3) [AJR41245.1]; H771_YJM969J00029 (Mnn5) [AJR55423.1]; H771_YJM969G00007 (Mnt2) [AJR87748.1]; H771_YJM969N00390 (Mnt4) [AJT10777.1]; H771_YJM969E00078 (Mnn1) [AJU40209.1]
GT76 (1): H771_YJM969B00111 (Gpi18) [AJP91491.1]
CE4 (2): H771_YJM969L05137 (Cda1) [AJV82968.1]; H771_YJM969L05139 (Cda2) [AJV82970.1]
AA1 (3): H771_YJM969M00201 (Fet3) [AJS72417.1]; H771_YJM969F00017 (Fet5) [AJU37757.1]; H771_YJM969D00710 (Gmc1) [AJU75156.1]
AA6 (3): H771_YJM969B00158 (Rfs1) [AJP91534.1]; H771_YJM969C00067 (Ycp4) [AJQ37168.1]; H771_YJM969D00263 (Pst2) [AJU74736.1]
CBM18+GH16 (1): H771_YJM969L05047 (Crr1) [AJV82887.1]
CBM21 (4): H771_YJM969I00125 (Pig2) [AJR41217.1]; H771_YJM969E00142 (Gip2) [AJU40269.1]; H771_YJM969O00341 (Gac1) [AJT82877.1]; H771_YJM969L05105 (Pig1) [AJV82938.1]
CBM48 (5): H771_YJM969G00054 (Sip2) [AJR87794.1]; H771_YJM969N00152 (Mdg1) [AJT10559.1]; H771_YJM969H00490 (Uip4) [AJU31944.1]; H771_YJM969E00110 (Gal83) [AJU40238.1]; H771_YJM969H00211 (Crp1) [AJU32220.1]
CBM48+GH13 (1): H771_YJM969E00067 (Glc3) [AJU40200.1]

This is Saccharomyces cerevisiae YJM969.